Organism: Dermatobacter hominis Kera-3, genome GCF_020715685.1 (Actinomycetota); 2 of 9 orthologous groups of one pathway present.

- LpxD, UDP-3-O-[3-hydroxymyristoyl] glucosamine N-acyltransferase (COG1044; EC 2.3.1.191): LH044_RS11305 (WP_227755690.1, 210 aa)
- LpxP, Palmitoleoyl-ACP: Kdo2-lipid-IV acyltransferase (COG1560; EC 2.3.1.242): LH044_RS01090 (WP_227757951.1, 318 aa)
Not found in this genome: LpxA (COG1043), LpxC (COG0774), LpxB (COG0763), LpxK (COG1663), KdsA (COG2877), KdsB (COG1212), KdtA (COG1519)

Pathway or system: Lipid A biosynthesis.
